Coenzyme F420 biosynthesis in Streptosporangium saharense

Class: Cofactor biosynthesis. Proteins placed by automatic annotation (unreviewed entries).

Member: phosphoenolpyruvate guanylyltransferase (EC 2.7.7.105). Genes: fbiD (FHS44_005735, A0A7W7QRU7)
  phosphoenolpyruvate + GTP + H(+) = enolpyruvoyl-2-diphospho-5'-guanosine + diphosphate [RHEA:30519]
